MapMan bin: Cell cycle organisation > DNA replication > initiation > GINS DNA replication fork maintenance complex
Species: Oryza sativa ssp. indica
Database: MapMan bin assignment (PLAZA 5.0)
Identifier: 13.2.2.5
Parent bin: Cell cycle organisation > DNA replication > initiation
Child terms with annotated genes: Cell cycle organisation > DNA replication > initiation > GINS DNA replication fork maintenance complex > component PSF1 (1); Cell cycle organisation > DNA replication > initiation > GINS DNA replication fork maintenance complex > component PSF2 (1); Cell cycle organisation > DNA replication > initiation > GINS DNA replication fork maintenance complex > component PSF3 (1); Cell cycle organisation > DNA replication > initiation > GINS DNA replication fork maintenance complex > component SLD5 (1)

Cell cycle organisation > DNA replication > initiation > GINS DNA replication fork maintenance complex > component PSF1 (1):
OsR498G0510970900.01

Cell cycle organisation > DNA replication > initiation > GINS DNA replication fork maintenance complex > component PSF2 (1):
- OsR498G0100550400.01

Cell cycle organisation > DNA replication > initiation > GINS DNA replication fork maintenance complex > component PSF3 (1):
OsR498G0815612100.01

Cell cycle organisation > DNA replication > initiation > GINS DNA replication fork maintenance complex > component SLD5 (1):
- OsR498G0509720900.01
